Organism: Parapedobacter composti. Proteins placed by automatic annotation (unreviewed entries).

Sub-pathway: iminoaspartate from L-aspartate (oxidase route)
Step 1 of 1: L-aspartate oxidase (EC 1.4.3.16). Genes: SAMN05421747_10386 (A0A1I1FPR7)
  L-aspartate + O2 = iminosuccinate + H2O2 [RHEA:25876]

Sub-pathway: nicotinate D-ribonucleotide from nicotinate
Step 1 of 1: nicotinate phosphoribosyltransferase (EC 6.3.4.21). Genes: pncB (SAMN05421747_112101, A0A1I1JKT4)
  5-phospho-alpha-D-ribose 1-diphosphate + nicotinate + ATP + H2O = nicotinate beta-D-ribonucleotide + ADP + phosphate + diphosphate [RHEA:36163]

Sub-pathway: quinolinate from iminoaspartate
Step 1 of 1: quinolinate synthase (EC 2.5.1.72). Genes: nadA (SAMN05421747_10385, A0A1I1FQK7)
  iminosuccinate + dihydroxyacetone phosphate = quinolinate + phosphate + 2 H2O + H(+) [RHEA:25888]

Sub-pathway: nicotinate D-ribonucleotide from quinolinate
Step 1 of 1: nicotinate-nucleotide diphosphorylase (carboxylating) (EC 2.4.2.19). Genes: SAMN05421747_12026 (A0A1I1LB60)
  nicotinate beta-D-ribonucleotide + CO2 + diphosphate = quinolinate + 5-phospho-alpha-D-ribose 1-diphosphate + 2 H(+) [RHEA:12733]

Sub-pathway: deamido-NAD(+) from nicotinate D-ribonucleotide
Step 1 of 1: nicotinate-nucleotide adenylyltransferase (EC 2.7.7.18). Genes: nadD (SAMN05421747_10353, A0A1I1FU97)
  nicotinate beta-D-ribonucleotide + ATP + H(+) = deamido-NAD(+) + diphosphate [RHEA:22860]

Sub-pathway: NAD(+) from deamido-NAD(+) (L-Gln route)
Step 1 of 1: NAD(+) synthase (glutamine-hydrolyzing) (EC 6.3.5.1). Genes: nadE (SAMN05421747_101265, A0A1I1E1S0)
  deamido-NAD(+) + L-glutamine + ATP + H2O = L-glutamate + AMP + diphosphate + NAD(+) + H(+) [RHEA:24384]

Pathway: NAD(+) biosynthesis (cofactor biosynthesis) in Parapedobacter composti.
